Redox Metabolism in Demetria terragena DSM 11295
Subsystem of EMBL GEMs Demetria terragena DSM 11295, a genome-scale metabolic model of Demetria terragena DSM 11295. It holds 9 reactions and 12 genes.
The model file names no subsystems; reactions are grouped by the subsystem or pathway that their identifiers have in BiGG, VMH, KEGG or MetaCyc, so a group may be only a fragment of its pathway.

reaction | equation | compartment | EC | gene rule | PMID
BMNMSHS | Mycothiol (reduced) + Bimane → 2 H+ + Bimane conjugated mycothiol (mtb) | cytosol | - | - | -
Cys-1D-myo-inositol 2-deoxy-D-glucopyranoside synthase | ATP + L-Cysteine + 1D-myo-inositol 2-deoxy-D-glucopyranoside → AMP + 2 H+ + Diphosphate + Cys-1D-myo-inositol 2-deoxy-D-glucopyranoside | cytosol | - | WP_018156132.1 | -
CYTBD2 | 2 H+ [cytosol] + Menaquinol 8 [cytosol] + 0.5 O2 [cytosol] → H2O [cytosol] + Menaquinone 8 [cytosol] + 2 H+ [extracellular space] | several | - | WP_018157354.1 and WP_018157355.1 and WP_018157356.1 and WP_018157357.1 | -
MYCTR | NADP+ + 2 Mycothiol (reduced) ⇌ H+ + NADPH + Mycothiol (oxidized - dimer) | cytosol | - | WP_018155352.1 | -
MYCTR2 | Oxidized glutathione + 2 Mycothiol (reduced) ⇌ 2 Reduced glutathione + Mycothiol (oxidized - dimer) | cytosol | - | WP_018155352.1 | -
Peroxidase (multiple substrates) | Hydrogen peroxide + Methanol → Formaldehyde + 2 H2O | cytosol | 1.11.1.7 | WP_018156958.1 | -
Aldehyde dehydrogenase  formaldehyde  NAD | Formaldehyde + H2O + NAD+ → Formate + 2 H+ + NADH | cytosol | 1.2.1.46 | WP_018155242.1 or WP_018155484.1 or WP_018157677.1 or WP_018158085.1 | -
FORMCOAL | ATP + CoA + Formate → AMP + Formyl-CoA + Diphosphate | cytosol | - | - | -
Formyl coa hydrolase | Formyl-CoA + H2O → CoA + Formate + H+ | cytosol | 3.1.2.10 | WP_018156453.1 | -